Glycine biosynthesis in Thiomicrospira aerophila AL3

Class: Amino-acid biosynthesis. Proteins placed by automatic annotation (unreviewed entries).

Sub-pathway: glycine from L-serine
Step 1 of 1: glycine hydroxymethyltransferase (EC 2.1.2.1). Genes: glyA (THIAE_03705, W0DVJ7)
  (6R)-5,10-methylene-5,6,7,8-tetrahydrofolate + glycine + H2O = (6S)-5,6,7,8-tetrahydrofolate + L-serine [RHEA:15481]
